Organism: Anthoceros agrestis
Source: MapMan bin assignment (PLAZA 5.0)

Genes assigned to this bin (1):
- AagrBONN_evm.TU.Sc2ySwM_344.5687

MapMan bin: Phytohormone action > signalling peptides > CRP (cysteine-rich-peptide) category > EPF/EPFL-peptide activity > EPF/EPFL-precursor polypeptide
Identifier: 11.10.2.3.1
Parent bin: Phytohormone action > signalling peptides > CRP (cysteine-rich-peptide) category > EPF/EPFL-peptide activity
